Organism: Caenimonas koreensis DSM 17982. Proteins placed by automatic annotation (unreviewed entries).

Sub-pathway: D-glyceraldehyde 3-phosphate and glycerone phosphate from D-glucose
Step 2 of 4: glucose-6-phosphate isomerase (EC 5.3.1.9). Genes: pgi (GHT07_16420, A0A844B6R5)
  alpha-D-glucose 6-phosphate = beta-D-fructose 6-phosphate [RHEA:11816]
Step 3 of 4: diphosphate--fructose-6-phosphate 1-phosphotransferase (EC 2.7.1.90). Genes: pfp (GHT07_03670, A0A844B738)
  beta-D-fructose 6-phosphate + diphosphate = beta-D-fructose 1,6-bisphosphate + phosphate + H(+) [RHEA:13613]
Step 4 of 4: fructose-bisphosphate aldolase (EC 4.1.2.13). Genes: GHT07_15535 (A0A844BE01)
  beta-D-fructose 1,6-bisphosphate = D-glyceraldehyde 3-phosphate + dihydroxyacetone phosphate [RHEA:14729]

Sub-pathway: D-glyceraldehyde 3-phosphate from glycerone phosphate
Step 1 of 1: triose-phosphate isomerase (EC 5.3.1.1). Genes: tpiA (GHT07_11290, A0A844AU41)
  D-glyceraldehyde 3-phosphate = dihydroxyacetone phosphate [RHEA:18585]

Sub-pathway: pyruvate from D-glyceraldehyde 3-phosphate
Step 2 of 5: phosphoglycerate kinase (EC 2.7.2.3). Genes: pgk (GHT07_14880, A0A844AVM8)
  (2R)-3-phosphoglycerate + ATP = (2R)-3-phospho-glyceroyl phosphate + ADP [RHEA:14801]
Step 3 of 5: phosphoglycerate mutase (2,3-diphosphoglycerate-dependent) (EC 5.4.2.11); phosphoglycerate mutase (2,3-diphosphoglycerate-independent) (EC 5.4.2.12). Genes: gpmA (GHT07_03190, A0A844B3J2)
  (2R)-2-phosphoglycerate = (2R)-3-phosphoglycerate [RHEA:15901]
Step 4 of 5: phosphopyruvate hydratase (EC 4.2.1.11). Genes: eno (GHT07_14250, A0A844AVM1), eno (GHT07_16895, A0A844BBL0)
  (2R)-2-phosphoglycerate = phosphoenolpyruvate + H2O [RHEA:10164]
Step 5 of 5: pyruvate kinase (EC 2.7.1.40). Genes: pyk (GHT07_14875, A0A844BAF2)
  pyruvate + ATP = phosphoenolpyruvate + ADP + H(+) [RHEA:18157]

Pathway: glycolysis (carbohydrate degradation) in Caenimonas koreensis DSM 17982.
